A KEGG organism pathway
Organism: Sphingopyxis fribergensis (Prokaryotes > Bacteria > Alphaproteobacteria > Sphingopyxis)
Genes are placed on KEGG's reference pathway by orthology. The organism may not use every step.

## Reaction sequence 1 (genes listed for only part of it)
1. L-Tyrosine <=> 3-(4-Hydroxyphenyl)pyruvate. L-Tyrosine + 2-Oxoglutarate <=> 3-(4-Hydroxyphenyl)pyruvate + L-Glutamate (R00734, EC 2.6.1.1, 2.6.1.9). Catalysed by aspartate aminotransferase: aatA (SKP52_17765); histidinol-phosphate aminotransferase: hisC (SKP52_20580).
2. 3-(4-Hydroxyphenyl)pyruvate => Homogentisate. 3-(4-Hydroxyphenyl)pyruvate + Oxygen <=> Homogentisate + CO2 (R02521, EC 1.13.11.27). Catalysed by 4-hydroxyphenylpyruvate dioxygenase: hpd (SKP52_02030).
3. Homogentisate => 4-Maleylacetoacetate. Reaction R02519. No gene is listed for this step.
4. 4-Maleylacetoacetate <=> 4-Fumarylacetoacetate (R03181, EC 5.2.1.2). Catalysed by maleylacetoacetate isomerase: SKP52_07590.
5. 4-Fumarylacetoacetate => Acetoacetate + Fumarate. Acetoacetate + Fumarate <=> 4-Fumarylacetoacetate + H2O (R01364, EC 3.7.1.2). Catalysed by fumarylacetoacetate (FAA) hydrolase: SKP52_09505.

## Further reactions
- 3,4-Dihydroxyphenylacetaldehyde => 3,4-Dihydroxyphenylacetate. 3,4-Dihydroxyphenylacetaldehyde + NAD+ + H2O <=> 3,4-Dihydroxyphenylacetate + NADH + H+ (R03300, EC 1.2.1.39). Catalysed by phenylacetaldehyde dehydrogenase: feaB (SKP52_01035).
- 4-Hydroxyphenylacetaldehyde <=> 4-Hydroxyphenylacetate. 4-Hydroxyphenylacetaldehyde + NAD+ + H2O <=> 4-Hydroxyphenylacetate + NADH + H+ (R02695, EC 1.2.1.39). Catalysed by phenylacetaldehyde dehydrogenase: feaB.
- 2,5-Dihydroxybenzoate => Maleylpyruvate. 2,5-Dihydroxybenzoate + Oxygen <=> Maleylpyruvate (R02656, EC 1.13.11.4). Catalysed by gentisate 1,2-dioxygenase: SKP52_06950.
- 4-Hydroxyphenylacetaldehyde => 4-Hydroxyphenylethanol. 4-Hydroxyphenylethanol + NAD+ <=> 4-Hydroxyphenylacetaldehyde + NADH + H+ (R04304, EC 1.1.1.90). Catalysed by aryl-alcohol dehydrogenase: xylB (SKP52_00965).
- Succinate semialdehyde => Succinate. Succinate semialdehyde + NAD+ + H2O <=> Succinate + NADH + H+ (R00713, EC 1.2.1.16). Catalysed by succinate-semialdehyde dehydrogenase / glutarate-semialdehyde dehydrogenase: araE (SKP52_17300).
- Succinate semialdehyde => Succinate. Succinate semialdehyde + NADP+ + H2O <=> Succinate + NADPH + H+ (R00714, EC 1.2.1.16, 1.2.1.79). Catalysed by succinate-semialdehyde dehydrogenase / glutarate-semialdehyde dehydrogenase: araE.
- 3,4-Dihydroxyphenylethyleneglycol <=> 3,4-Dihydroxymandelaldehyde. 3,4-Dihydroxyphenylethyleneglycol + NAD+ <=> 3,4-Dihydroxymandelaldehyde + NADH + H+ (R04880, EC 1.1.1.1). Catalysed by S-(hydroxymethyl)glutathione dehydrogenase / alcohol dehydrogenase: adhI (SKP52_16420), SKP52_19400; alcohol dehydrogenase, propanol-preferring: SKP52_01110, SKP52_22590.

The pathway described above: Tyrosine metabolism - Sphingopyxis fribergensis
KEGG pathway sphk00350
Class: Metabolism > Amino acid metabolism
